One subsystem of EMBL GEMs Legionella drancourtii LLAP12, a genome-scale metabolic model of Legionella drancourtii LLAP12: 5 reactions and 1 gene.
The model file names no subsystems; reactions are grouped by the subsystem or pathway that their identifiers have in BiGG, VMH, KEGG or MetaCyc, so a group may be only a fragment of its pathway.

- ATP + CoA + Hexadecanoate (n-C16:0) => AMP + Palmitoyl-CoA (n-C16:0CoA) + Diphosphate in the cytosol. Fatty acid  CoA ligase  hexadecanoate (EC 6.2.1.3), encoded by WP_006872667.1.
- ATP + CoA + Hexadecenoate (n-C16:1) => AMP + Hexadecenoyl-CoA (n-C16:1CoA) + Diphosphate in the cytosol. Fatty acid  CoA ligase  hexadecenoate, encoded by WP_006872667.1.
- ATP + CoA + Octadecanoate (n-C18:0) => AMP + Diphosphate + Stearoyl-CoA (n-C18:0CoA) in the cytosol. Fatty acid  CoA ligase  octadecanoate (EC 6.2.1.3), encoded by WP_006872667.1.
- ATP + CoA + Octadecenoate (n-C18:1) => AMP + Octadecenoyl-CoA (n-C18:1CoA) + Diphosphate in the cytosol. Fatty acid  CoA ligase  octadecenoate, encoded by WP_006872667.1.
- ATP + CoA + Octanoate (n-C8:0) => AMP + Octanoyl-CoA (n-C8:0CoA) + Diphosphate in the cytosol. Fatty-acid--CoA ligase (octanoate) (EC 6.2.1.3), encoded by WP_006872667.1.

Subsystem: Fatty acid activation